A KEGG organism pathway
Organism: Arcobacter aquimarinus (Prokaryotes > Bacteria > Campylobacterota > Arcobacter)
The steps and any description are KEGG's general ones. This genome's genes are matched to them by orthology.

[Reactions]
- di-trans,poly-cis-Undecaprenyl diphosphate => di-trans,poly-cis-Undecaprenyl phosphate. di-trans,poly-cis-Undecaprenyl diphosphate + H2O <=> di-trans,poly-cis-Undecaprenyl phosphate + Orthophosphate (R05627, EC 3.6.1.27). Catalysed by undecaprenyl-diphosphatase: bacA (AAQM_2172).

The pathway described above: Teichoic acid biosynthesis - Arcobacter aquimarinus
KEGG pathway aaqi00552
Class: Metabolism > Glycan biosynthesis and metabolism
